UDP-N-acetyl-alpha-D-glucosamine biosynthesis in Nitratireductor mangrovi

Class: Nucleotide-sugar biosynthesis. Proteins placed by automatic annotation (unreviewed entries).

Sub-pathway: UDP-N-acetyl-alpha-D-glucosamine from N-acetyl-alpha-D-glucosamine 1-phosphate
Step 1 of 1: UDP-N-acetylglucosamine diphosphorylase (EC 2.7.7.23); glucosamine-1-phosphate N-acetyltransferase (EC 2.3.1.157). Genes: glmU (FQ775_19655, A0A5B8L386)
  N-acetyl-alpha-D-glucosamine 1-phosphate + UTP + H(+) = UDP-N-acetyl-alpha-D-glucosamine + diphosphate [RHEA:13509]
  alpha-D-glucosamine 1-phosphate + acetyl-CoA = N-acetyl-alpha-D-glucosamine 1-phosphate + CoA + H(+) [RHEA:13725]
